EMBL GEMs Caballeronia telluris: Sulfur metabolism
Organism: Caballeronia telluris
4 reactions and 5 genes.
The model file names no subsystems; reactions are grouped by the subsystem or pathway that their identifiers have in BiGG, VMH, KEGG or MetaCyc, so a group may be only a fragment of its pathway.

1. Adenosine 5'-phosphosulfate reductase; (APSR), EC 1.8.4.10
   Adenosine 5'-phosphosulfate + Reduced thioredoxin -> AMP + 2 H+ + Sulfite + Oxidized thioredoxin  (cytosol)
   Genes: WP_087630816.1

2. Sulfite reductase (NADPH2) (SULRi), EC 1.8.1.2
   5 H+ + 3 Nicotinamide adenine dinucleotide phosphate - reduced + Sulfite -> 3 H2O + Hydrogen sulfide + 3 Nicotinamide adenine dinucleotide phosphate  (cytosol)
   Genes: WP_087630308.1 and WP_087630818.1

3. FMNH2 dependent monooxygenase (FDMOtau)
   Reduced FMN + O2 + Taurine -> Aminoacetaldehyde + FMN + H+ + H2O + Sulfite  (cytosol)
   Genes: WP_087631092.1

4. Aminoacetaldehyde oxidation (ALDD31)
   Aminoacetaldehyde + H2O + Nicotinamide adenine dinucleotide -> Glycine + 2 H+ + Nicotinamide adenine dinucleotide - reduced  (cytosol)
   Genes: WP_087630136.1